Organism: Setaria italica
Source: MapMan bin assignment (PLAZA 5.0)

Genes assigned to this bin (1):
- Seita.5G102700

MapMan bin: Protein homeostasis > ubiquitin-proteasome system > N-degron pathways > Arg/N-degron pathway > Arg/N-recognin activities > type-I-residues E3 ubiquitin ligase (PRT6)
Identifier: 19.2.1.2.2.1
Parent bin: Protein homeostasis > ubiquitin-proteasome system > N-degron pathways > Arg/N-degron pathway > Arg/N-recognin activities
